EMBL GEMs Deinococcus gobiensis I 0: Transport, Outer Membrane Porin
Organism: Deinococcus gobiensis I 0
91 reactions and 2 genes.
The model file names no subsystems; reactions are grouped by the subsystem or pathway that their identifiers have in BiGG, VMH, KEGG or MetaCyc, so a group may be only a fragment of its pathway.

1. 23cAMP transport via diffusion (extracellular to periplasm)
   2',3'-Cyclic AMP [extracellular space] <-> 2',3'-Cyclic AMP [periplasm]

2. 23cCMP transport via diffusion (extracellular to periplasm)
   2',3'-Cyclic CMP [extracellular space] <-> 2',3'-Cyclic CMP [periplasm]

3. 23cGMP transport via diffusion (extracellular to periplasm)
   2',3'-Cyclic GMP [extracellular space] <-> 2',3'-Cyclic GMP [periplasm]

4. 23cUMP transport via diffusion (extracellular to periplasm)
   2',3'-Cyclic UMP [extracellular space] <-> 2',3'-Cyclic UMP [periplasm]

5. LalaDgluMdap (tripeptide) transport via diffusion (extracellular to periplasm)
   L-alanine-D-glutamate-meso-2,6-diaminoheptanedioate [extracellular space] <-> L-alanine-D-glutamate-meso-2,6-diaminoheptanedioate [periplasm]

6. LalaDgluMdapDala (pentapeptide) transport via diffusion (extracellular to periplasm)
   L-alanine-D-glutamate-meso-2,6-diaminoheptanedioate-D-alanine [extracellular space] <-> L-alanine-D-glutamate-meso-2,6-diaminoheptanedioate-D-alanine [periplasm]

7. O-Acetyl-L-serine transport via diffusion (extracellular to periplasm)
   O-Acetyl-L-serine [extracellular space] <-> O-Acetyl-L-serine [periplasm]

8. Acetate transport via diffusion (extracellular to periplasm)
   Acetate [extracellular space] <-> Acetate [periplasm]
   Genes: WP_014683504.1

9. Adenine transport via diffusion (extracellular to periplasm)
   Adenine [extracellular space] <-> Adenine [periplasm]

10. Allantoin transport via diffusion (extracellular to periplasm)
   Allantoin [extracellular space] <-> Allantoin [periplasm]

11. AMP transport via diffusion (extracellular to periplasm)
   AMP [extracellular space] <-> AMP [periplasm]

12. L-arabinose transport via diffusion (extracellular to periplasm)
   L-Arabinose [extracellular space] <-> L-Arabinose [periplasm]

13. Arsenite transport via diffusion (extracellular to periplasm)
   Arsenite [extracellular space] <-> Arsenite [periplasm]

14. L-aspartate transport via diffusion (extracellular to periplasm)
   L-Aspartate [extracellular space] <-> L-Aspartate [periplasm]

15. Butanesulfonate transport via diffusion (extracellular to periplasm)
   Butanesulfonate [extracellular space] <-> Butanesulfonate [periplasm]
   Genes: WP_014683504.1

16. Butyrate transport via diffusion (extracellular to periplasm)
   Butyrate (n-C4:0) [extracellular space] <-> Butyrate (n-C4:0) [periplasm]
   Genes: WP_014683504.1

17. Calcium (Ca+2) transport via diffusion (extracellular to periplasm), EC 3.6.3.8
   Calcium [extracellular space] <-> Calcium [periplasm]
   Genes: WP_014683504.1

18. Cadmium (Cd+2) transport via diffusion (extracellular to periplasm)
   Cadmium [extracellular space] <-> Cadmium [periplasm]
   Genes: WP_014683504.1

19. L-Cysteinylglycine transport via diffusion (extracellular to periplasm)
   Cys-Gly [extracellular space] <-> Cys-Gly [periplasm]

20. Choline transport via diffusion (extracellular to periplasm)
   Choline [extracellular space] <-> Choline [periplasm]

21. Cellobiose transport transport via diffusion extracellular to periplasm
   Cellobiose [extracellular space] <-> Cellobiose [periplasm]
   Genes: WP_014695730.1

22. Cellobiose transport via permease
   Cellobiose [periplasm] -> Cellobiose [cytosol]

23. Chloride (Cl-1) transport via diffusion (extracellular to periplasm)
   Chloride [extracellular space] <-> Chloride [periplasm]
   Genes: WP_014683504.1

24. CMP transport via diffusion (extracellular to periplasm)
   CMP [extracellular space] <-> CMP [periplasm]

25. CO2 transport via diffusion (extracellular to periplasm)
   CO2 [extracellular space] <-> CO2 [periplasm]
   Genes: WP_014683504.1

26. Cobalt (Co+2) transport via diffusion (extracellular to periplasm)
   Co2+ [extracellular space] <-> Co2+ [periplasm]
   Genes: WP_014683504.1

27. Copper (Cu+2) transport via diffusion (extracellular to periplasm)
   Cu2+ [extracellular space] <-> Cu2+ [periplasm]
   Genes: WP_014683504.1

28. DAMP transport via diffusion (extracellular to periplasm)
   DAMP [extracellular space] <-> DAMP [periplasm]

29. D-arabinose transport via diffusion (extracellular to periplasm)
   D Arabinose [extracellular space] <-> D Arabinose [periplasm]
   Genes: WP_014695730.1

30. Decanoate transport via diffusion (extracellular to periplasm)
   Decanoate (n-C10:0) [extracellular space] <-> Decanoate (n-C10:0) [periplasm]

31. DCMP transport via diffusion (extracellular to periplasm)
   DCMP [extracellular space] <-> DCMP [periplasm]

32. DGMP transport via diffusion (extracellular to periplasm)
   DGMP [extracellular space] <-> DGMP [periplasm]

33. Deoxyguanosine transport via diffusion (extracellular to periplasm)
   Deoxyguanosine [extracellular space] <-> Deoxyguanosine [periplasm]

34. D-lactate transport via diffusion (extracellular to periplasm)
   D-Lactate [extracellular space] <-> D-Lactate [periplasm]

35. DTMP transport via diffusion (extracellular to periplasm)
   DTMP [extracellular space] <-> DTMP [periplasm]

36. Ethanesulfonate transport via diffusion (extracellular to periplasm)
   Ethanesulfonate [extracellular space] <-> Ethanesulfonate [periplasm]
   Genes: WP_014683504.1

37. Ethanol transport via diffusion (extracellular to periplasm)
   Ethanol [extracellular space] <-> Ethanol [periplasm]
   Genes: WP_014683504.1

38. Iron (II) transport via diffusion (extracellular to periplasm)
   Fe2+ [extracellular space] <-> Fe2+ [periplasm]
   Genes: WP_014683504.1

39. Iron (III) transport via diffusion (extracellular to periplasm)
   Fe3+ [extracellular space] <-> Fe3+ [periplasm]
   Genes: WP_014683504.1

40. Formate transport via diffusion (extracellular to periplasm)
   Formate [extracellular space] <-> Formate [periplasm]
   Genes: WP_014683504.1

41. Fumarate transport via diffusion (extracellular to periplasm)
   Fumarate [extracellular space] <-> Fumarate [periplasm]

42. Glycero-3-phosphoethanolamine transport via diffusion (extracellular to periplasm)
   Sn-Glycero-3-phosphoethanolamine [extracellular space] <-> Sn-Glycero-3-phosphoethanolamine [periplasm]

43. Beta D-galactose transport via diffusion (extracellular to periplasm)
   Beta D-Galactose [extracellular space] <-> Beta D-Galactose [periplasm]

44. D-galactose transport via diffusion (extracellular to periplasm)
   D-Galactose [extracellular space] <-> D-Galactose [periplasm]

45. D-glucuronat transport via diffusion (extracellular to periplasm)
   D-Glucuronate [extracellular space] <-> D-Glucuronate [periplasm]
   Genes: WP_014683504.1

46. Glycerol-2-phosphate transport via diffusion (extracellular to periplasm)
   Glycerol 2-phosphate [extracellular space] <-> Glycerol 2-phosphate [periplasm]

47. Glycerol transport via diffusion (extracellular to periplasm)
   Glycerol [extracellular space] <-> Glycerol [periplasm]
   Genes: WP_014683504.1

48. GMP transport via diffusion (extracellular to periplasm)
   GMP [extracellular space] <-> GMP [periplasm]

49. Guanosine transport via diffusion (extracellular to periplasm)
   Guanosine [extracellular space] <-> Guanosine [periplasm]

50. H2O transport via diffusion (extracellular to periplasm)
   H2O [extracellular space] <-> H2O [periplasm]
   Genes: WP_014683504.1 (can also be spontaneous)

51. Hydrogen transport via diffusion (extracellular to periplasm)
   H2 [extracellular space] <-> H2 [periplasm]
   Genes: WP_014683504.1

52. Mercury (Hg+2) transport via diffusion (extracellular to periplasm)
   Hg2+ [extracellular space] <-> Hg2+ [periplasm]

53. L-homoserine transport via diffusion (extracellular to periplasm)
   L-Homoserine [extracellular space] <-> L-Homoserine [periplasm]

54. Proton transport via diffusion (extracellular to periplasm)
   H+ [extracellular space] <-> H+ [periplasm]
   Genes: WP_014683504.1

55. Hexanoate transport via diffusion (extracellular to periplasm)
   Hexanoate (n-C6:0) [extracellular space] <-> Hexanoate (n-C6:0) [periplasm]

56. Hypoxanthine transport via diffusion (extracellular to periplasm)
   Hypoxanthine [extracellular space] <-> Hypoxanthine [periplasm]
   Genes: WP_014683504.1

57. L-isoleucine transport via diffusion (extracellular to periplasm)
   L-Isoleucine [extracellular space] <-> L-Isoleucine [periplasm]
   Genes: WP_014683504.1

58. IMP transport via diffusion (extracellular to periplasm)
   IMP [extracellular space] <-> IMP [periplasm]

59. Isethionate transport via diffusion (extracellular to periplasm)
   Isethionic acid [extracellular space] <-> Isethionic acid [periplasm]
   Genes: WP_014683504.1

60. Potassium transport via diffusion (extracellular to periplasm)
   Potassium [extracellular space] <-> Potassium [periplasm]
   Genes: WP_014683504.1

61. L-leucine transport via diffusion (extracellular to periplasm)
   L-Leucine [extracellular space] <-> L-Leucine [periplasm]
   Genes: WP_014683504.1

62. L-lactate transport via diffusion (extracellular to periplasm)
   L-Lactate [extracellular space] <-> L-Lactate [periplasm]

63. D-Malate transport via diffusion (extracellular to periplasm)
   D-Malate [extracellular space] <-> D-Malate [periplasm]

64. Melibiose transport via diffusion (extracellular to periplasm)
   Melibiose [extracellular space] <-> Melibiose [periplasm]

65. Methanol transport via diffusion (extracellular to periplasm)
   Methanol [extracellular space] <-> Methanol [periplasm]
   Genes: WP_014683504.1

66. Magnesium (Mg+2) transport via diffusion (extracellular to periplasm)
   Magnesium [extracellular space] <-> Magnesium [periplasm]
   Genes: WP_014683504.1

67. Mannitol transport via diffusion (extracellular to periplasm)
   D-Mannitol [extracellular space] <-> D-Mannitol [periplasm]

68. Manganese (Mn+2) transport via diffusion (extracellular to periplasm)
   Mn2+ [extracellular space] <-> Mn2+ [periplasm]
   Genes: WP_014683504.1

69. Methanesulfonate transport via diffusion (extracellular to periplasm)
   Methanesulfonate [extracellular space] <-> Methanesulfonate [periplasm]
   Genes: WP_014683504.1

70. Sodium transport via diffusion (extracellular to periplasm)
   Sodium [extracellular space] <-> Sodium [periplasm]
   Genes: WP_014683504.1

71. Ammonia transport via diffusion (extracellular to periplasm)
   Ammonium [extracellular space] <-> Ammonium [periplasm]
   Genes: WP_014683504.1 (can also be spontaneous)

72. Nickel transport via diffusion (extracellular to periplasm)
   Nickel [extracellular space] <-> Nickel [periplasm]
   Genes: WP_014683504.1

73. Nitrite transport via diffusion (extracellular to periplasm)
   Nitrite [extracellular space] <-> Nitrite [periplasm]
   Genes: WP_014683504.1

74. Nitrate transport via diffusion (extracellular to periplasm)
   Nitrate [extracellular space] <-> Nitrate [periplasm]
   Genes: WP_014683504.1

75. Oxaloacetate transport via diffusion extracellular to periplasm, EC 5.3.2.2
   Oxaloacetate [extracellular space] <-> Oxaloacetate [periplasm]

76. Octanoate transport via diffusion (extracellular to periplasm)
   Octanoate (n-C8:0) [extracellular space] <-> Octanoate (n-C8:0) [periplasm]

77. Orotate transport via diffusion (extracellular to periplasm)
   Orotate [extracellular space] <-> Orotate [periplasm]

78. Phosphate transport via diffusion (extracellular to periplasm)
   Phosphate [extracellular space] <-> Phosphate [periplasm]
   Genes: WP_014683504.1

79. L-Prolinylglycine transport via diffusion (extracellular to periplasm)
   L-Prolinylglycine [extracellular space] <-> L-Prolinylglycine [periplasm]

80. Putrescine transport via diffusion (extracellular to periplasm)
   Putrescine [extracellular space] <-> Putrescine [periplasm]

81. Pyruvate transport via diffusion (extracellular to periplasm)
   Pyruvate [extracellular space] <-> Pyruvate [periplasm]
   Genes: WP_014683504.1

82. Ribose transport via diffusion (extracellular to periplasm)
   D-Ribose [extracellular space] <-> D-Ribose [periplasm]

83. Sulfate transport via diffusion (extracellular to periplasm)
   Sulfate [extracellular space] <-> Sulfate [periplasm]
   Genes: WP_014683504.1

84. Sulfoaceate transport via diffusion (extracellular to periplasm)
   Sulfoacetate [extracellular space] <-> Sulfoacetate [periplasm]
   Genes: WP_014683504.1

85. D-tartrate transport via diffusion (extracellular to periplasm)
   D-tartrate [extracellular space] <-> D-tartrate [periplasm]

86. Taurine transport via diffusion (extracellular to periplasm)
   Taurine [extracellular space] <-> Taurine [periplasm]
   Genes: WP_014683504.1

87. UMP transport via diffusion (extracellular to periplasm)
   UMP [extracellular space] <-> UMP [periplasm]

88. L-valine transport via diffusion (extracellular to periplasm)
   L-Valine [extracellular space] <-> L-Valine [periplasm]
   Genes: WP_014683504.1

89. XMP transport via diffusion (extracellular to periplasm)
   Xanthosine 5'-phosphate [extracellular space] <-> Xanthosine 5'-phosphate [periplasm]

90. Xanthosine transport via diffusion (extracellular to periplasm)
   Xanthosine [extracellular space] <-> Xanthosine [periplasm]

91. Zinc (Zn+2) transport via diffusion (extracellular to periplasm)
   Zinc [extracellular space] <-> Zinc [periplasm]
   Genes: WP_014683504.1